Organism: Nonlabens xylanidelens. Proteins placed by automatic annotation (unreviewed entries).

Sub-pathway: L-valine from pyruvate
Step 1 of 4: acetolactate synthase (EC 2.2.1.6). Genes: LY01_00077 (A0A2S6IPS8), LY01_00078 (A0A2S6IPU0)
  2 pyruvate + H(+) = (2S)-2-acetolactate + CO2 [RHEA:25249]
Step 2 of 4: ketol-acid reductoisomerase (NADP(+)) (EC 1.1.1.86); ketol-acid reductoisomerase [NAD(P)(+)] (EC 1.1.1.383). Genes: ilvC (LY01_00076, A0A2S6IQ18)
  (2R)-2,3-dihydroxy-3-methylbutanoate + NADP(+) = (2S)-2-acetolactate + NADPH + H(+) [RHEA:22068]
  (2R,3R)-2,3-dihydroxy-3-methylpentanoate + NADP(+) = (S)-2-ethyl-2-hydroxy-3-oxobutanoate + NADPH + H(+) [RHEA:13493]
Step 3 of 4: dihydroxy-acid dehydratase (EC 4.2.1.9). Genes: ilvD (LY01_00079, A0A2S6IPS9)
  (2R)-2,3-dihydroxy-3-methylbutanoate = 3-methyl-2-oxobutanoate + H2O [RHEA:24809]
  (2R,3R)-2,3-dihydroxy-3-methylpentanoate = (S)-3-methyl-2-oxopentanoate + H2O [RHEA:27694]
Step 4 of 4: branched-chain-amino-acid transaminase (EC 2.6.1.42). Genes: LY01_01042 (A0A2S6IMR8)
  L-isoleucine + 2-oxoglutarate = (S)-3-methyl-2-oxopentanoate + L-glutamate [RHEA:24801]
  L-valine + 2-oxoglutarate = 3-methyl-2-oxobutanoate + L-glutamate [RHEA:24813]
  L-leucine + 2-oxoglutarate = 4-methyl-2-oxopentanoate + L-glutamate [RHEA:18321]

Pathway: L-valine biosynthesis (amino-acid biosynthesis) in Nonlabens xylanidelens.
